Fatty acid biosynthesis in Pontiella desulfatans

Class: Lipid metabolism. Proteins placed by automatic annotation (unreviewed entries).

Member: beta-ketoacyl-[acyl-carrier-protein] synthase III (EC 2.3.1.180). Genes: fabH (PDESU_00179, A0A6C2TVV4)
  malonyl-[ACP] + acetyl-CoA + H(+) = 3-oxobutanoyl-[ACP] + CO2 + CoA [RHEA:12080]
Member: 3-oxoacyl-[acyl-carrier-protein] reductase (EC 1.1.1.100). Genes: fabG_1 (PDESU_00181, A0A6C2TWC8)
  a (3R)-hydroxyacyl-[ACP] + NADP(+) = a 3-oxoacyl-[ACP] + NADPH + H(+) [RHEA:17397]
Member: beta-ketoacyl-[acyl-carrier-protein] synthase I (EC 2.3.1.41); beta-ketoacyl-[acyl-carrier-protein] synthase II (EC 2.3.1.179). Genes: fabF_1 (PDESU_00183, A0A6C2TVG6)
  a fatty acyl-[ACP] + malonyl-[ACP] + H(+) = a 3-oxoacyl-[ACP] + holo-[ACP] + CO2 [RHEA:22836]
  (9Z)-hexadecenoyl-[ACP] + malonyl-[ACP] + H(+) = 3-oxo-(11Z)-octadecenoyl-[ACP] + holo-[ACP] + CO2 [RHEA:55040]
Other members. Genes: accB (PDESU_00063, A0A6C2TV91), acpP_1 (PDESU_00182, A0A6C2TVR0), acpP_2 (PDESU_00582, A0A6C2TWQ8), acpP_3 (PDESU_00603, A0A6C2TX04)
